1-deoxy-D-xylulose 5-phosphate biosynthesis in Rhodovulum steppense

Class: Metabolic intermediate biosynthesis. Proteins placed by automatic annotation (unreviewed entries).

Sub-pathway: 1-deoxy-D-xylulose 5-phosphate from D-glyceraldehyde 3-phosphate and pyruvate
Step 1 of 1: 1-deoxy-D-xylulose-5-phosphate synthase (EC 2.2.1.7). Genes: dxs (EV216_10270, A0A4R1Z1Q8), dxs (EV216_102143, A0A4R1Z1T3)
  D-glyceraldehyde 3-phosphate + pyruvate + H(+) = 1-deoxy-D-xylulose 5-phosphate + CO2 [RHEA:12605]
